Organism: Neurospora crassa OR74A. Proteins placed by automatic annotation (unreviewed entries).

Sub-pathway: L-arginine from L-ornithine and carbamoyl phosphate
Step 3 of 3: argininosuccinate lyase (EC 4.3.2.1). Genes: arg-10 (NCU08162, Q7S4I8)
  2-(N(omega)-L-arginino)succinate = fumarate + L-arginine [RHEA:24020]

Sub-pathway: N(2)-acetyl-L-ornithine from L-glutamate
Step 1 of 4: amino-acid N-acetyltransferase (EC 2.3.1.1). Genes: arg-14 (NCU07682, V5INB8)
  L-glutamate + acetyl-CoA = N-acetyl-L-glutamate + CoA + H(+) [RHEA:24292]

Not placed at a step:
Other members. Genes: arg-1 (NCU02639, V5IP94)

Pathway: L-arginine biosynthesis (amino-acid biosynthesis) in Neurospora crassa OR74A.
